UDP-alpha-D-glucuronate biosynthesis in Alteribacillus bidgolensis

Class: Nucleotide-sugar biosynthesis. Proteins placed by automatic annotation (unreviewed entries).

Sub-pathway: UDP-alpha-D-glucuronate from UDP-alpha-D-glucose
Step 1 of 1: UDP-glucose 6-dehydrogenase (EC 1.1.1.22). Genes: SAMN05216352_10219 (A0A1G8DZA2)
  UDP-alpha-D-glucose + 2 NAD(+) + H2O = UDP-alpha-D-glucuronate + 2 NADH + 3 H(+) [RHEA:23596]
